D-erythroascorbate biosynthesis in Aspergillus thermomutatus

Class: Cofactor biosynthesis. Proteins placed by automatic annotation (unreviewed entries).

Sub-pathway: dehydro-D-arabinono-1,4-lactone from D-arabinose
Step 2 of 2: D-arabinono-1,4-lactone oxidase (EC 1.1.3.37). Genes: CDV56_106713 (A0A397HTF3)
  D-arabinono-1,4-lactone + O2 = dehydro-D-arabinono-1,4-lactone + H2O2 + H(+) [RHEA:23756]
